Organism: Roseateles aquatilis. Proteins placed by automatic annotation (unreviewed entries).

Sub-pathway: dimethylallyl diphosphate from (2E)-4-hydroxy-3-methylbutenyl diphosphate
Step 1 of 1: 4-hydroxy-3-methylbut-2-enyl diphosphate reductase (EC 1.17.7.4). Genes: ispH (CDN99_01615, A0A246JMU7)
  dimethylallyl diphosphate + 2 oxidized [2Fe-2S]-[ferredoxin] + H2O = (2E)-4-hydroxy-3-methylbut-2-enyl diphosphate + 2 reduced [2Fe-2S]-[ferredoxin] + 2 H(+) [RHEA:24825]
  isopentenyl diphosphate + 2 oxidized [2Fe-2S]-[ferredoxin] + H2O = (2E)-4-hydroxy-3-methylbut-2-enyl diphosphate + 2 reduced [2Fe-2S]-[ferredoxin] + 2 H(+) [RHEA:24488]

Pathway: dimethylallyl diphosphate biosynthesis (isoprenoid biosynthesis) in Roseateles aquatilis.
